Path2Models BMID000000141627: Glycosphingolipid biosynthesis - globo series
Organism: Anopheles gambiae str. PEST
4 reactions and 8 genes.
The model assigns no subsystems; reactions are grouped by the KEGG pathway of their KEGG reaction, so a group may be only a fragment of its pathway. Arrows are two-way because the pipeline did not curate directions.

- H2O + N-acetyl-alpha-D-galactosaminyl-(1->3)-N-acetyl-beta-D-galactosaminyl-(1->3)-alpha-D-galactosyl-(1->4)-beta-D-galactosyl-(1->4)-beta-D-glucosyl-(1<->1)-ceramide <=> N-acetyl-D-galactosamine + N-acetyl-beta-D-galactosaminyl-(1->3)-alpha-D-galactosyl-(1->4)-beta-D-galactosyl-(1->4)-beta-D-glucosyl-(1<->1)-ceramide in the intracellular. alpha-N-Acetyl-D-galactosaminide N-acetylgalactosaminohydrolase (EC 3.2.1.49), encoded by AgaP_AGAP009621. KEGG R04183, R05966.
- H2O + N-acetyl-beta-D-galactosaminyl-(1->3)-alpha-D-galactosyl-(1->4)-beta-D-galactosyl-(1->4)-beta-D-glucosyl-(1<->1)-ceramide <=> N-acetyl-D-galactosamine + alpha-D-galactosyl-(1->4)-beta-D-galactosyl-(1->4)-D-glucosyl-(1<->1)-ceramide in the intracellular. Trihexosylceramide N-acetylhexosaminohydrolase (EC 3.2.1.52), encoded by AgaP_AGAP005381 or AgaP_AGAP007080 or AgaP_AGAP010056 or AgaP_AGAP012453. KEGG R04184, R05963.
- lactosyl-N-acylsphingosine + UDP-alpha-D-galactose <=> H(+) + UDP + alpha-D-galactosyl-(1->4)-beta-D-galactosyl-(1->4)-D-glucosyl-(1<->1)-ceramide in the intracellular. UDP-galactose:lactosylceramide 4II-alpha-D-galactosyltransferase (EC 2.4.1.228), encoded by AgaP_AGAP008258 or MetaCyc_GDCH_21042_MONOMER. KEGG R03486, R05960.
- lactosyl-N-acylsphingosine + D-galactopyranose <=> H2O + alpha-D-galactosyl-(1->4)-beta-D-galactosyl-(1->4)-D-glucosyl-(1<->1)-ceramide in the intracellular. Trihexosylceramide galactohydrolase (EC 3.2.1.22, 3.2.1.47), encoded by AgaP_AGAP005846. KEGG R03618, R05961.

Genes: AgaP_AGAP009621, AgaP_AGAP008258, MetaCyc_GDCH_21042_MONOMER, AgaP_AGAP005381, AgaP_AGAP007080, AgaP_AGAP010056, AgaP_AGAP012453, AgaP_AGAP005846